Secondary Metabolites: Ubiquinol Biosynthesis (SMP0645323)

Organism: Providencia rustigianii DSM 4541
Category: Metabolite Pathway / Metabolic
Propagated by homology from SMP0000997

Summary:
The biosynthesis of ubiquinol starts the interaction of 4-hydroxybenzoic acid interacting with an octaprenyl diphosphate. The former compound comes from the chorismate interacting with a chorismate lyase resulting in the release of a pyruvic acid and a 4-hydroxybenzoic acid. On the other hand, the latter compound, octaprenyl diphosphate is the result of a farnesyl pyrophosphate interacting with an isopentenyl pyrophosphate through an octaprenyl diphosphate synthase resulting in the release of a pyrophosphate and an octaprenyl diphosphate. The 4-hydroxybenzoic acid interacts with octaprenyl diphosphate through a 4-hydroxybenzoate octaprenyltransferase resulting in the release of a pyrophosphate and a 3-octaprenyl-4-hydroxybenzoate. The latter compound then interacts with a hydrogen ion through a 3-octaprenyl-4-hydroxybenzoate carboxy-lyase resulting in the release of a carbon dioxide and a 2-octaprenylphenol. The latter compound interacts with an oxygen molecule and a hydrogen ion through a NADPH driven 2-octaprenylphenol hydroxylase resulting in a NADP, a water molecule and a 2-octaprenyl-6-hydroxyphenol. The 2-octaprenyl-6-hydroxyphenol interacts with an S-adenosylmethionine through a bifunctional 3-demethylubiquinone-8 3-O-methyltransferase and 2-octaprenyl-6-hydroxyphenol methylase resulting in the release of a hydrogen ion, an s-adenosylhomocysteine and a 2-methoxy-6-(all-trans-octaprenyl)phenol. The latter compound then interacts with an oxygen molecule and a hydrogen ion through a NADPH driven 2-octaprenyl-6-methoxyphenol hydroxylase resulting in a NADP, a water molecule and a 2-methoxy-6-all trans-octaprenyl-2-methoxy-1,4-benzoquinol. The latter compound interacts with a S-adenosylmethionine through a bifunctional 2-octaprenyl-6-methoxy-1,4-benzoquinone methylase and S-adenosylmethionine:2-DMK methyltransferase resulting in a s-adenosylhomocysteine, a hydrogen ion and a 6-methoxy-3-methyl-2-all-trans-octaprenyl-1,4-benzoquinol. The 6-methoxy-3-methyl-2-all-trans-octaprenyl-1,4-benzoquinol. interacts with a reduced acceptor, an oxygen molecule through a 2-octaprenyl-3-methyl-6-methoxy-1,4-benzoquinone hydroxylase resulting in the release of a water molecule, an oxidized electron acceptor and a 3-demethylubiquinol-8. The latter compound then interacts with a S-adenosylmethionine through a bifunctional 3-demethylubiquinone-8 3-O-methyltransferase and 2-octaprenyl-6-hydroxyphenol methylase resulting in a hydrogen ion, a S-adenosylhomocysteine and a ubiquinol 8.

Reactions among these elements:
1. 4-Hydroxybenzoic acid + Octaprenyl diphosphate => Pyrophosphate + 3-Octaprenyl-4-hydroxybenzoate; catalyst: 4-hydroxybenzoate octaprenyltransferase

Proteins:
4-hydroxybenzoate octaprenyltransferase; Ubiquinone biosynthesis O-methyltransferase; Ubiquinone/menaquinone biosynthesis C-methyltransferase UbiE; Polyprenyl synthetase

Genes in the diagram:
ubiC, ubiA, priA, PROVRUST_04716, ubiG, ubiH, ubiE, PROVRUST_06474

Compounds and other labels in the diagram:
2-methoxy-6-(all-trans-octaprenyl)phenol;  2-methoxy-6-all trans-octaprenyl-2-methoxy-1,4-benzoquinol; 2-Octaprenyl-6-hydroxyphenol; 2-Octaprenylphenol; 3-demethylubiquinol-8; 3-Octaprenyl-4-hydroxybenzoate; 4-Hydroxybenzoic acid; 6-Methoxy-3-methyl-2-all-trans-octaprenyl-1,4-benzoquinol; Carbon dioxide; Chorismate; Farnesyl pyrophosphate; Hydrogen Ion; Isopentenyl pyrophosphate; Magnesium; Manganese; NADP; NADPH; Octaprenyl diphosphate; oxidized electron acceptor; Oxygen; Phosphate; Protein; Pyrophosphate; Pyruvic acid; Reduced acceptor; S-Adenosylhomocysteine; S-Adenosylmethionine; Ubiquinol-8; ubiquinone; Water